ferroptosis pathway
Sus scrofa, Rat Genome Database Pathway Ontology annotations

Ferroptosis is a non-apoptotic form of programmed cell death that is triggered by conditions or molecules that inhibit the Gpx4 function. Loss of function of glutathione peroxidase GPX4 results in accumulation of lipid-based reactive oxygen species (ROS).

Identifier: PW:0002626
Parent terms: is a non-apoptotic cell death pathway
Evidence codes: ISO sequence orthology

Genes annotated directly (1):
- IREB2 (iron responsive element binding protein 2): ISO PMID:35720183
